Menaquinone biosynthesis in Rugosibacter aromaticivorans Ca6

Genome GCF_000934545.1 (Betaproteobacteria); 4 of 12 orthologous groups present.

- MenH, 2-succinyl-6-hydroxy-2,4-cyclohexadiene-1-carboxylate synthase (COG0596; EC 4.2.99.20): PG1C_RS03735 (WP_284431836.1, 267 aa), PG1C_RS04360 (WP_202636179.1, 274 aa), PG1C_RS04585 (WP_237218290.1, 285 aa), PG1C_RS07210 (WP_202636830.1, 297 aa), PG1C_RS07355 (WP_202634186.1, 284 aa), PG1C_RS07655 (WP_202634241.1, 275 aa), PG1C_RS08155 (WP_202634330.1, 324 aa), PG1C_RS08340 (WP_202634364.1, 285 aa), PG1C_RS11490 (WP_202634900.1, 276 aa), PG1C_RS11760 (WP_237218176.1, 288 aa), PG1C_RS11815 (WP_202634956.1, 276 aa)
- MenE/FadK, O-succinylbenzoic acid-CoA ligase (COG0318; EC 6.2.1.26): PG1C_RS05535 (WP_202636403.1, 556 aa), PG1C_RS11170 (WP_284431759.1, 559 aa)
- MenB, 1,4-dihydroxy-2-naphthoyl-CoA synthase (COG0447; EC 4.1.3.36): PG1C_RS02215 (WP_202635813.1, 260 aa)
- FadM, 1,4-dihydroxy-2-naphthoyl-CoA hydrolase (COG0824; EC 3.1.2.28): PG1C_RS02375 (WP_237218259.1, 150 aa), PG1C_RS03270 (WP_237218272.1, 144 aa)
Not found in this genome: MenF (COG1169), MenD (COG1165), MenC (COG1441), MenA (COG1575), MqnA (COG1427), Add (COG1816), MtnN (COG0775), MqnD (COG2107)
